Amino sugar and nucleotide sugar metabolism - Candidatus Endolissoclinum faulkneri L2
KEGG pathway thal00520
Organism: Candidatus Endolissoclinum faulkneri L2 (Prokaryotes > Bacteria > Alphaproteobacteria > Endolissoclinum)
Projected from a reference pathway through KEGG orthologs, so not all of it need apply to this organism.
Class: Metabolism > Glycan biosynthesis and metabolism

UDP-MurNAc biosynthesis, Fru-6P => UDP-MurNAc (module M00995, complete in this genome)
(1) D-Fructose 6-phosphate => D-Glucosamine 6-phosphate. L-Glutamine + D-Fructose 6-phosphate <=> L-Glutamate + D-Glucosamine 6-phosphate (R00768, EC 2.6.1.16). Catalysed by glutamine---fructose-6-phosphate transaminase (isomerizing): glmS (A1OE_143).
(2) D-Glucosamine 6-phosphate <=> alpha-D-Glucosamine 1-phosphate. alpha-D-Glucosamine 1-phosphate <=> D-Glucosamine 6-phosphate (R02060, EC 5.4.2.10). Catalysed by phosphoglucosamine mutase: glmM (A1OE_520).
(3) alpha-D-Glucosamine 1-phosphate => N-Acetyl-alpha-D-glucosamine 1-phosphate. Acetyl-CoA + alpha-D-Glucosamine 1-phosphate <=> CoA + N-Acetyl-alpha-D-glucosamine 1-phosphate (R05332, EC 2.3.1.157). Catalysed by bifunctional UDP-N-acetylglucosamine pyrophosphorylase / glucosamine-1-phosphate N-acetyltransferase: glmU (A1OE_142).
(4) N-Acetyl-alpha-D-glucosamine 1-phosphate => UDP-N-acetyl-alpha-D-glucosamine. UTP + N-Acetyl-alpha-D-glucosamine 1-phosphate <=> Diphosphate + UDP-N-acetyl-alpha-D-glucosamine (R00416, EC 2.7.7.23). Catalysed by bifunctional UDP-N-acetylglucosamine pyrophosphorylase / glucosamine-1-phosphate N-acetyltransferase: glmU.
(5) UDP-N-acetyl-alpha-D-glucosamine => UDP-N-acetyl-3-(1-carboxyvinyl)-D-glucosamine. Phosphoenolpyruvate + UDP-N-acetyl-alpha-D-glucosamine <=> UDP-N-acetyl-3-(1-carboxyvinyl)-D-glucosamine + Orthophosphate (R00660, EC 2.5.1.7). Catalysed by UDP-N-acetylglucosamine 1-carboxyvinyltransferase: murA (A1OE_309).
(6) UDP-N-acetyl-3-(1-carboxyvinyl)-D-glucosamine => UDP-N-acetylmuramate. UDP-N-acetylmuramate + NAD+ <=> UDP-N-acetyl-3-(1-carboxyvinyl)-D-glucosamine + NADH + H+ (R03191, EC 1.3.1.98). Catalysed by UDP-N-acetylmuramate dehydrogenase: murB (A1OE_1200). Alternatively: UDP-N-acetylmuramate + NADP+ <=> UDP-N-acetyl-3-(1-carboxyvinyl)-D-glucosamine + NADPH + H+ (R03192, EC 1.3.1.98). Catalysed by UDP-N-acetylmuramate dehydrogenase: murB.

Further reactions
UDP-glucose => UDP-glucuronate. UDP-glucose + H2O + 2 NAD+ <=> UDP-glucuronate + 2 NADH + 2 H+ (R00286, EC 1.1.1.22). Catalysed by UDPglucose 6-dehydrogenase: A1OE_135.
D-Mannose 6-phosphate <=> D-Mannose 1-phosphate (R01818, EC 5.4.2.8). Catalysed by phosphomannomutase: A1OE_136.
alpha-D-Glucose 6-phosphate <=> beta-D-Fructose 6-phosphate (R02740, EC 5.3.1.9). Catalysed by glucose-6-phosphate isomerase: A1OE_107.
alpha-D-Glucose 6-phosphate <=> D-Fructose 6-phosphate (R13199, EC 5.3.1.9). Catalysed by glucose-6-phosphate isomerase: A1OE_107.
D-Glucose 1-phosphate => dTDP-glucose. dTTP + D-Glucose 1-phosphate <=> Diphosphate + dTDP-glucose (R02328, EC 2.7.7.24). Catalysed by glucose-1-phosphate thymidylyltransferase: rfbA (A1OE_863).

Modules complete in this genome
UDP-GlcNAc biosynthesis, prokaryotes, Fru-6P => UDP-GlcNAc (M00909)
UDP-MurNAc biosynthesis, Fru-6P => UDP-MurNAc (M00995)
